Organism: Tripterygium wilfordii
Source: MapMan bin assignment (PLAZA 5.0)

Genes assigned to this bin (1):
- TWI36G0309

MapMan bin: Protein biosynthesis > organelle machinery > plastidial ribosome > plastidial ribosome-associated proteins > ribosome biogenesis factor (RsgA)
Identifier: 17.7.2.3.4
Parent bin: Protein biosynthesis > organelle machinery > plastidial ribosome > plastidial ribosome-associated proteins
